Organism: Microbacterium telephonicum. Proteins placed by automatic annotation (unreviewed entries).

Sub-pathway: iminoaspartate from L-aspartate (oxidase route)
Step 1 of 1: L-aspartate oxidase (EC 1.4.3.16). Genes: C7474_1190 (A0A498C990)
  L-aspartate + O2 = iminosuccinate + H2O2 [RHEA:25876]

Sub-pathway: nicotinate D-ribonucleotide from nicotinate
Step 1 of 1: nicotinate phosphoribosyltransferase (EC 6.3.4.21). Genes: C7474_1268 (A0A498BZF2)
  5-phospho-alpha-D-ribose 1-diphosphate + nicotinate + ATP + H2O = nicotinate beta-D-ribonucleotide + ADP + phosphate + diphosphate [RHEA:36163]

Sub-pathway: quinolinate from iminoaspartate
Step 1 of 1: quinolinate synthase (EC 2.5.1.72). Genes: nadA (C7474_1191, A0A498C1R4)
  iminosuccinate + dihydroxyacetone phosphate = quinolinate + phosphate + 2 H2O + H(+) [RHEA:25888]

Sub-pathway: nicotinate D-ribonucleotide from quinolinate
Step 1 of 1: nicotinate-nucleotide diphosphorylase (carboxylating) (EC 2.4.2.19). Genes: C7474_1189 (A0A498C1Q5)
  nicotinate beta-D-ribonucleotide + CO2 + diphosphate = quinolinate + 5-phospho-alpha-D-ribose 1-diphosphate + 2 H(+) [RHEA:12733]

Sub-pathway: deamido-NAD(+) from nicotinate D-ribonucleotide
Step 1 of 1: nicotinate-nucleotide adenylyltransferase (EC 2.7.7.18). Genes: nadD (C7474_1689, A0A498C9G7)
  nicotinate beta-D-ribonucleotide + ATP + H(+) = deamido-NAD(+) + diphosphate [RHEA:22860]

Sub-pathway: NAD(+) from deamido-NAD(+) (L-Gln route)
Step 1 of 1: NAD(+) synthase (glutamine-hydrolyzing) (EC 6.3.5.1). Genes: nadE (C7474_0755, A0A498CCD1)
  deamido-NAD(+) + L-glutamine + ATP + H2O = L-glutamate + AMP + diphosphate + NAD(+) + H(+) [RHEA:24384]

Pathway: NAD(+) biosynthesis (cofactor biosynthesis) in Microbacterium telephonicum.
